2-dehydro-3-deoxy-D-gluconate degradation in Escherichia fergusonii ATCC 35469

Class: Carbohydrate acid metabolism. Proteins placed by automatic annotation (unreviewed entries).

Sub-pathway: D-glyceraldehyde 3-phosphate and pyruvate from 2-dehydro-3-deoxy-D-gluconate
Step 2 of 2: 2-dehydro-3-deoxy-phosphogluconate aldolase (EC 4.1.2.14); 2-dehydro-3-deoxy-phosphogluconate/2-dehydro-3-deoxy-6-phosphogalactonate aldolase (EC 4.1.2.55); (4S)-4-hydroxy-2-oxoglutarate aldolase (EC 4.1.3.42). Genes: eda (EFER_1223, B7LPJ4)
  2-dehydro-3-deoxy-6-phospho-D-gluconate = D-glyceraldehyde 3-phosphate + pyruvate [RHEA:17089]
  (4S)-4-hydroxy-2-oxoglutarate = glyoxylate + pyruvate [RHEA:35639]
